Organism: Rhodoferax saidenbachensis. Proteins placed by automatic annotation (unreviewed entries).

Sub-pathway: succinyl-CoA from propanoyl-CoA
Step 1 of 3: propionyl-CoA carboxylase (EC 6.4.1.3). Genes: RS694_11900 (A0A1P8KAZ6)
  propanoyl-CoA + hydrogencarbonate + ATP = (S)-methylmalonyl-CoA + ADP + phosphate + H(+) [RHEA:23720]

Pathway: propanoyl-CoA degradation (metabolic intermediate metabolism) in Rhodoferax saidenbachensis.
